Organism: Xenopus tropicalis

Ligands in cell-cell communication lists:
- sst: listed by ConnectomeDB2025; inferred from the human pair; PMID 15333679, 35739238

Receptor: sstr4